Organism: Chenopodium quinoa
Source: MapMan bin assignment (PLAZA 5.0)

TATA-box-binding component (4):
AUR62011411 LOC110683502 LOC110688226 LOC110704995

Component TAF15 (3):
AUR62015185, LOC110711081, AUR62017649

Component HAF/TAF1 (2):
- LOC110738732 (transcription initiation factor TFIID subunit 1-like)
- LOC110717757 (transcription initiation factor TFIID subunit 1-like)

Component TAF2 (2):
- AUR62032188
- LOC110726106 (transcription initiation factor TFIID subunit 2-like)

Component TAF4 (2):
LOC110734332, LOC110733085

Component TAF7 (2):
- LOC110689185 (transcription initiation factor TFIID subunit 7-like)
- AUR62032745

Component TAF8 (6):
AUR62004703 AUR62018197 AUR62038059 AUR62038185 AUR62038684 LOC110725318

Component TAF11 (2):
- AUR62015527
- LOC110717666 (transcription initiation factor TFIID subunit 11-like)

Component SPT3/TAF13 (2):
- AUR62011833
- LOC110733069 (transcription initiation factor TFIID subunit 13-like)

Component TAF14 (5):
LOC110697022, LOC110732787, AUR62043806, LOC110739583, LOC110712867

MapMan bin: RNA biosynthesis > RNA polymerase II-dependent transcription > transcription co-activation > TFIId complex
Identifier: 15.3.4.2
Parent bin: RNA biosynthesis > RNA polymerase II-dependent transcription > transcription co-activation
Child terms with annotated genes: RNA biosynthesis > RNA polymerase II-dependent transcription > transcription co-activation > TFIId complex > TATA-box-binding component (4); RNA biosynthesis > RNA polymerase II-dependent transcription > transcription co-activation > TFIId complex > component TAF15 (3); RNA biosynthesis > RNA polymerase II-dependent transcription > transcription co-activation > TFIId complex > component HAF/TAF1 (2); RNA biosynthesis > RNA polymerase II-dependent transcription > transcription co-activation > TFIId complex > component TAF2 (2); RNA biosynthesis > RNA polymerase II-dependent transcription > transcription co-activation > TFIId complex > component TAF4 (2); RNA biosynthesis > RNA polymerase II-dependent transcription > transcription co-activation > TFIId complex > component TAF7 (2); RNA biosynthesis > RNA polymerase II-dependent transcription > transcription co-activation > TFIId complex > component TAF8 (6); RNA biosynthesis > RNA polymerase II-dependent transcription > transcription co-activation > TFIId complex > component TAF11 (2); RNA biosynthesis > RNA polymerase II-dependent transcription > transcription co-activation > TFIId complex > component SPT3/TAF13 (2); RNA biosynthesis > RNA polymerase II-dependent transcription > transcription co-activation > TFIId complex > component TAF14 (5)
